Pathway: Carbon fixation pathways in prokaryotes - Enterococcus saigonensis
KEGG pathway esg00720
Organism: Enterococcus saigonensis (Prokaryotes > Bacteria > Bacilli > Enterococcus)
Derived from the reference map by orthology, which does not show that the pathway is active here.
Class: Metabolism > Energy metabolism

Carbon fixation is an important pathway for autotrophs living in various environments. Plants and cyanobacteria fix CO2 as organic compounds using solar energy mainly by the reductive pentose phosphate cycle (also called Calvin cycle, Calvin-Benson cycle, or Calvin-Benson-Bassham cycle). There are, at least, five additional carbon fixation pathways known to exist in autotrophic bacteria and archaea, which differ in reducing compounds, energy source, and oxygen sensitivity of enzymes. (i) The reductive citric acid cycle (Arnon-Buchanan cycle) is found in microaerophiles and anaerobes, such as green sulfur bacteria. In one complete turn of this cycle, four molecules of CO2 are fixed by the enzymes that are sensitive to oxygen, resulting in the production of one molecule of oxaloacetate, which is itself an intermediate of the cycle. (ii) The reductive acetyl-CoA pathway (Wood-Ljungdahl pathway) is found in strictly anaerobic bacteria and archaea (Proteobacteria, Planctomycetes, Spirochaetes, and Euryarchaeota), some of which are methane-forming. A bifunctional enzyme, carbon monoxide dehydrogenase/acetyl-CoA synthase, catalyzes the reactions from CO2 to CO and from CO2 to a methyl group, and then to generate acetyl-CoA. (iii) The 3-hydroxypropionate bicycle is found in some green non-sulphur bacteria of the family Chloroflexaceae. In one complete turn of this bicycle, three molecules of bicarbonate are converted into one molecule of pyruvate. In addition, this bicycle provides the secondary benefit of useful intermediates for biosynthesis: acetyl-CoA, glyoxylate, and succinyl-CoA. (iv) The hydroxypropionate-hydroxybutyrate cycle is found in aerobic Crenarchaeota, Acidianus, Metallosphaera, and Sulfolobales. Some of the intermediates and the carboxylation reactions are the same as in the 3-hydroxypropionate bicycle. One complete turn of this cycle generates two molecules of acetyl-CoA, one of which is reutilized in the the cycle and the other is removed for cell material biosynthesis. (v) The dicarboxylate-hydroxybutyrate cycle was named after its intermediates: succinate (a kind of dicarboxylate) and hydroxybutyrate. This cycle has been found only in Ignicoccus hospitals, a strictly anaerobic hyperthermophilic archaea. Recent genome study suggests that this cycle may exist in Desulfurococcales (to which Ignicoccus belongs) and Thermoproteales (a taxon close to the origin of archaea). The first half of the cycle, from acetyl-CoA to succinate-CoA, corresponds to the reductive citric acid cycle and the latter half of the cycle, from succinate-CoA to two molecules of acetyl-CoA, corresponds to the hydroxypropionate-hydroxybutyrate cycle.

## Phosphate acetyltransferase-acetate kinase pathway, acetyl-CoA => acetate (module M00579, complete in this genome)
1. Acetyl-CoA <=> Acetyl phosphate. Acetyl-CoA + Orthophosphate <=> CoA + Acetyl phosphate (R00230, EC 2.3.1.8). Catalysed by phosphate acetyltransferase: pta (EsVE80_18590).
2. Acetyl phosphate <=> Acetate. ATP + Acetate <=> ADP + Acetyl phosphate (R00315, EC 2.7.2.1). Catalysed by acetate kinase: ackA (EsVE80_03160).

## Further reactions
Acetyl-CoA => Malonyl-CoA. ATP + Acetyl-CoA + HCO3- <=> ADP + Orthophosphate + Malonyl-CoA (R00742, EC 6.4.1.2). Catalysed by acetyl-CoA carboxylase, biotin carboxylase subunit: accC (EsVE80_11100); acetyl-CoA carboxylase carboxyl transferase subunit alpha: accA (EsVE80_11120); acetyl-CoA carboxylase carboxyl transferase subunit beta: accD (EsVE80_11110); acetyl-CoA carboxylase biotin carboxyl carrier protein: accB (EsVE80_11080).
Acetyl-CoA => Pyruvate. 2 Reduced ferredoxin + Acetyl-CoA + CO2 + 2 H+ <=> 2 Oxidized ferredoxin + Pyruvate + CoA (R01196, EC 1.2.7.1). Catalysed by pyruvate-ferredoxin/flavodoxin oxidoreductase: EsVE80_11610.
Acetyl-CoA => Pyruvate. Pyruvate + CoA + Oxidized flavodoxin <=> Acetyl-CoA + CO2 + Reduced flavodoxin (R10866, EC 1.2.8.1). Catalysed by pyruvate-ferredoxin/flavodoxin oxidoreductase: EsVE80_11610.
Pyruvate => Phosphoenolpyruvate. ATP + Pyruvate + Orthophosphate <=> AMP + Phosphoenolpyruvate + Diphosphate (R00206, EC 2.7.9.1). Catalysed by pyruvate, orthophosphate dikinase: EsVE80_16350.
Pyruvate => Oxaloacetate. ATP + Pyruvate + HCO3- <=> ADP + Orthophosphate + Oxaloacetate (R00344, EC 6.4.1.1). Catalysed by pyruvate carboxylase: pycA (EsVE80_14960).
Formate + Tetrahydrofolate => 10-Formyltetrahydrofolate. Tetrahydrofolate + Formate + ATP <=> ADP + Orthophosphate + 10-Formyltetrahydrofolate (R00943, EC 6.3.4.3). Catalysed by formate--tetrahydrofolate ligase: fhs2 (EsVE80_00980), fhs1 (EsVE80_09200).
10-Formyltetrahydrofolate => 5,10-Methenyltetrahydrofolate. 5,10-Methenyltetrahydrofolate + H2O <=> 10-Formyltetrahydrofolate + H+ (R01655, EC 3.5.4.9). Catalysed by methylenetetrahydrofolate dehydrogenase (NADP+) / methenyltetrahydrofolate cyclohydrolase: folD (EsVE80_08210); methenyltetrahydrofolate cyclohydrolase: EsVE80_00970.
5,10-Methenyltetrahydrofolate => 5,10-Methylenetetrahydrofolate. 5,10-Methylenetetrahydrofolate + NADP+ <=> 5,10-Methenyltetrahydrofolate + NADPH (R01220, EC 1.5.1.5). Catalysed by methylenetetrahydrofolate dehydrogenase (NADP+) / methenyltetrahydrofolate cyclohydrolase: folD.

## Modules complete in this genome
Phosphate acetyltransferase-acetate kinase pathway, acetyl-CoA => acetate (M00579)
